# Steroid hormone biosynthesis - Rissa tridactyla (black-legged kittiwake)
KEGG pathway rtd00140
Organism: Rissa tridactyla (black-legged kittiwake) (Eukaryotes > Animals > Birds > other Neoaves)
Projected from a reference pathway through KEGG orthologs, so not all of it need apply to this organism.
Class: Metabolism > Lipid metabolism

Steroid hormones derived from cholesterol are a class of biologically active compounds in vertebrates. The cholesterol side-chain cleavage enzyme CYP11A1 catalyzes conversion of cholesterol, a C27 compound, to the first C21 steroid, pregnenolone, which is converted by a bifunctional enzyme complex to the gestagen hormone, progesterone. Pregnenolone and progesterone are the starting materials for the three groups of steroids: C21 steroids of glucocorticoids and mineralocorticoids, C19 steroids of androgens, and C18 steroids of estrogens. (i) Progesterone is converted by hydroxylations at carbons 21 and 11 to corticosterone, which is further modified by hydroxylation and oxydoreduction at carbon 18 to yield aldosterone, a mineralcorticoid. Cortisol, the main glucocorticoid, is formed from 17alpha-hydroxyprogesterone with 11-deoxycortisol as an intermediate. (ii) Male hormone testosterone is formed from pregnenolone by two pathways, delta5 pathway via dehydroepiandrosterone and delta4 pathway via androstenedione. The enzyme CYP17A1 is responsible for the 17,20 lyase and 17alpha-hydroxylase activities in respective pathways. (iii) Female hormones estrone and estradiol are formed from testosterone and 4-androstene-3,17-dione by oxidative removal of the C19 methyl group and subsequent aromatization of ring A. In addition to these three groups, recent studies show that there is another group, termed neurosteroids, synthesized in the brain rather than the peripheral endocrine gland.

## Steroid hormone biosynthesis, cholesterol => pregnenolone => progesterone (module M00107, complete in this genome)
Step 1: Cholesterol => 20alpha-Hydroxycholesterol. Cholesterol + Oxygen + 2 H+ + 2 Reduced adrenal ferredoxin <=> 20alpha-Hydroxycholesterol + H2O + 2 Oxidized adrenal ferredoxin (R01454, EC 1.14.15.6). Catalysed by cholesterol monooxygenase (side-chain-cleaving): 128915228.
Step 2: 20alpha-Hydroxycholesterol => 20alpha,22beta-Dihydroxycholesterol. 20alpha-Hydroxycholesterol + Oxygen + 2 Reduced adrenal ferredoxin + 2 H+ <=> 20alpha,22beta-Dihydroxycholesterol + H2O + 2 Oxidized adrenal ferredoxin (R04854, EC 1.14.15.6). Catalysed by cholesterol monooxygenase (side-chain-cleaving): 128915228.
Step 3: From the substrate of step 1: Cholesterol => 22(R)-Hydroxycholesterol. Cholesterol + Oxygen + 2 Reduced adrenal ferredoxin + 2 H+ <=> 22(R)-Hydroxycholesterol + H2O + 2 Oxidized adrenal ferredoxin (R02723, EC 1.14.15.6). Catalysed by cholesterol monooxygenase (side-chain-cleaving): 128915228.
Step 4: 22(R)-Hydroxycholesterol => 20alpha,22beta-Dihydroxycholesterol. 22(R)-Hydroxycholesterol + Oxygen + 2 Reduced adrenal ferredoxin + 2 H+ <=> 20alpha,22beta-Dihydroxycholesterol + H2O + 2 Oxidized adrenal ferredoxin (R04855, EC 1.14.15.6). Catalysed by cholesterol monooxygenase (side-chain-cleaving): 128915228.
Step 5: 20alpha,22beta-Dihydroxycholesterol => Pregnenolone. 20alpha,22beta-Dihydroxycholesterol + Oxygen + 2 Reduced adrenal ferredoxin + 2 H+ <=> 4-Methylpentanal + Pregnenolone + 2 H2O + 2 Oxidized adrenal ferredoxin (R03933, EC 1.14.15.6). Catalysed by cholesterol monooxygenase (side-chain-cleaving): 128915228.
Step 6: Pregnenolone <=> Progesterone. Pregnenolone + NAD+ <=> Progesterone + NADH + H+ (R02216, EC 1.1.1.145, 5.3.3.1). Catalysed by 3beta-hydroxy-Delta5-steroid dehydrogenase / steroid Delta-isomerase: 128904122.

## C19/C18-Steroid hormone biosynthesis, pregnenolone => androstenedione => estrone (module M00110, complete in this genome)
Step 1: Pregnenolone => 17alpha-Hydroxypregnenolone. Pregnenolone + [Reduced NADPH---hemoprotein reductase] + Oxygen <=> 17alpha-Hydroxypregnenolone + [Oxidized NADPH---hemoprotein reductase] + H2O (R03783, EC 1.14.14.19). Catalysed by steroid 17alpha-monooxygenase / 17alpha-hydroxyprogesterone deacetylase: 128911280.
Step 2: 17alpha-Hydroxypregnenolone => Dehydroepiandrosterone. 17alpha-Hydroxypregnenolone + [Reduced NADPH---hemoprotein reductase] + Oxygen <=> Dehydroepiandrosterone + Acetate + [Oxidized NADPH---hemoprotein reductase] + H2O (R08517, EC 1.14.14.32). Catalysed by steroid 17alpha-monooxygenase / 17alpha-hydroxyprogesterone deacetylase: 128911280.
Step 3: Dehydroepiandrosterone => Androstenedione. Dehydroepiandrosterone + NAD+ <=> Androstenedione + NADH + H+ (R01837, EC 1.1.1.145, 5.3.3.1). Catalysed by 3beta-hydroxy-Delta5-steroid dehydrogenase / steroid Delta-isomerase: 128904122.
Step 4: Androstenedione => 19-Hydroxyandrost-4-ene-3,17-dione. Androstenedione + [Reduced NADPH---hemoprotein reductase] + Oxygen <=> 19-Hydroxyandrost-4-ene-3,17-dione + [Oxidized NADPH---hemoprotein reductase] + H2O (R01840, EC 1.14.14.14). Catalysed by aromatase: 128914969.
Step 5: 19-Hydroxyandrost-4-ene-3,17-dione => 19-Oxoandrost-4-ene-3,17-dione. 19-Hydroxyandrost-4-ene-3,17-dione + [Reduced NADPH---hemoprotein reductase] + Oxygen <=> 19-Oxoandrost-4-ene-3,17-dione + [Oxidized NADPH---hemoprotein reductase] + 2 H2O (R04759, EC 1.14.14.14). Catalysed by aromatase: 128914969.
Step 6: 19-Oxoandrost-4-ene-3,17-dione => Estrone. 19-Oxoandrost-4-ene-3,17-dione + Oxygen + [Reduced NADPH---hemoprotein reductase] <=> Estrone + Formate + [Oxidized NADPH---hemoprotein reductase] + H2O (R02351, EC 1.14.14.14). Catalysed by aromatase: 128914969.

## C19-Steroid hormone biosynthesis, pregnenolone => testosterone => dihydrotestosterone (module M00976, complete in this genome)
Step 1: Pregnenolone => 17alpha-Hydroxypregnenolone. Reaction R03783 (128911280), as in step 1 of module M00110.
Step 2: 17alpha-Hydroxypregnenolone => Dehydroepiandrosterone. Reaction R08517 (128911280), as in step 2 of module M00110.
Step 3: Dehydroepiandrosterone => Androstenedione. Reaction R01837 (128904122), as in step 3 of module M00110.
Step 4: Androstenedione <=> Testosterone. Testosterone + NAD+ <=> Androstenedione + NADH + H+ (R01836, EC 1.1.1.239). Catalysed by 17beta-estradiol 17-dehydrogenase / 3alpha(17beta)-hydroxysteroid dehydrogenase (NAD+): HSD17B2 (128909655); 17beta-estradiol 17-dehydrogenase / 3alpha(17beta)-hydroxysteroid dehydrogenase (NAD+) / 3-oxoacyl-[acyl-carrier protein] reductase alpha subunit: HSD17B8 (128901681). Alternatively: Testosterone + NADP+ <=> Androstenedione + NADPH + H+ (R01838, EC 1.1.1.64). Catalysed by testosterone 17beta-dehydrogenase (NADP+): HSD17B3 (128902313).
Step 5: Testosterone => Dihydrotestosterone. Dihydrotestosterone + NADP+ <=> Testosterone + NADPH + H+ (R02497, EC 1.3.1.22). Catalysed by 3-oxo-5-alpha-steroid 4-dehydrogenase 1: SRD5A1 (128904916); 3-oxo-5-alpha-steroid 4-dehydrogenase 2: SRD5A2 (128907479); 3-oxo-5-alpha-steroid 4-dehydrogenase 3 / polyprenol reductase: SRD5A3 (128910146).

## C19-Steroid hormone biosynthesis (androgen backdoor pathway), pregnenolone => androsterone => dihydrotestosterone (module M00977, partly present)
Step 1: Pregnenolone => 17alpha-Hydroxypregnenolone. Reaction R03783 (128911280), as in step 1 of module M00110.
Step 2: 17alpha-Hydroxypregnenolone <=> 17alpha-Hydroxyprogesterone. 17alpha-Hydroxypregnenolone + NAD+ <=> 17alpha-Hydroxyprogesterone + NADH + H+ (R03327, EC 1.1.1.145, 5.3.3.1). Catalysed by 3beta-hydroxy-Delta5-steroid dehydrogenase / steroid Delta-isomerase: 128904122.
Step 3: 17alpha-Hydroxyprogesterone => 5alpha-Pregnan-17alpha-ol-3,20-dione. 5alpha-Pregnan-17alpha-ol-3,20-dione + NADP+ <=> 17alpha-Hydroxyprogesterone + NADPH + H+ (R13215, EC 1.3.1.22). Catalysed by 3-oxo-5-alpha-steroid 4-dehydrogenase 1: SRD5A1.
Step 4: 5alpha-Pregnan-17alpha-ol-3,20-dione => 5alpha-Pregnane-3alpha,17alpha-diol-20-one. Reaction R13216 or R13217. No gene is listed for this step.
Step 5: 5alpha-Pregnane-3alpha,17alpha-diol-20-one => Androsterone. 5alpha-Pregnane-3alpha,17alpha-diol-20-one + [Reduced NADPH---hemoprotein reductase] + Oxygen <=> Androsterone + Acetate + [Oxidized NADPH---hemoprotein reductase] + H2O (R13218, EC 1.14.14.32). Catalysed by steroid 17alpha-monooxygenase / 17alpha-hydroxyprogesterone deacetylase: 128911280.
Step 6: Androsterone => Androstan-3alpha,17beta-diol. Androstan-3alpha,17beta-diol + NAD+ <=> Androsterone + NADH + H+ (R13039, EC 1.1.1.-). Catalysed by hydroxysteroid 17beta dehydrogenase 11: 128910556, 128910557. Alternatively: Androsterone + NADPH + H+ <=> Androstan-3alpha,17beta-diol + NADP+ (R13219, EC 1.1.1.64). Catalysed by testosterone 17beta-dehydrogenase (NADP+): HSD17B3.
Step 7: Androstan-3alpha,17beta-diol => Dihydrotestosterone. Reaction R04330 or R08963. No gene is listed for this step.

## C21-Steroid hormone biosynthesis, progesterone => cortisol/cortisone (module M00109, partly present)
Step 1: Progesterone => 17alpha-Hydroxyprogesterone. Progesterone + [Reduced NADPH---hemoprotein reductase] + Oxygen <=> 17alpha-Hydroxyprogesterone + [Oxidized NADPH---hemoprotein reductase] + H2O (R02211, EC 1.14.14.19). Catalysed by steroid 17alpha-monooxygenase / 17alpha-hydroxyprogesterone deacetylase: 128911280.
Step 2: 17alpha-Hydroxyprogesterone => 11-Deoxycortisol. 17alpha-Hydroxyprogesterone + [Reduced NADPH---hemoprotein reductase] + Oxygen <=> 11-Deoxycortisol + [Oxidized NADPH---hemoprotein reductase] + H2O (R03326, EC 1.14.14.16). Catalysed by steroid 21-monooxygenase: 128901607.
Step 3: 11-Deoxycortisol => Cortisol. Reaction R02843. No gene is listed for this step.
Step 4: Cortisol => Cortisone. Cortisol + NAD+ <=> Cortisone + NADH + H+ (R02834, EC 1.1.1.-). Catalysed by corticosteroid 11-beta-dehydrogenase isozyme 2: HSD11B2 (128908365). Alternatively: Cortisol + NADP+ <=> Cortisone + NADPH + H+ (R02836, EC 1.1.1.146). Catalysed by corticosteroid 11-beta-dehydrogenase isozyme 1: 128900233, 128900296, 128900715.

## Further reactions
Progesterone => 11-Deoxycorticosterone. Progesterone + [Reduced NADPH---hemoprotein reductase] + Oxygen <=> 11-Deoxycorticosterone + [Oxidized NADPH---hemoprotein reductase] + H2O (R02213, EC 1.14.14.16). Catalysed by steroid 21-monooxygenase: 128901607.
Pregnenolone => 21-Hydroxypregnenolone. Pregnenolone + [Reduced NADPH---hemoprotein reductase] + Oxygen <=> 21-Hydroxypregnenolone + [Oxidized NADPH---hemoprotein reductase] + H2O (R03784, EC 1.14.14.16). Catalysed by steroid 21-monooxygenase: 128901607.
21-Hydroxypregnenolone => 11-Deoxycorticosterone. 21-Hydroxypregnenolone + NAD+ <=> 11-Deoxycorticosterone + NADH + H+ (R04163, EC 1.1.1.145, 5.3.3.1). Catalysed by 3beta-hydroxy-Delta5-steroid dehydrogenase / steroid Delta-isomerase: 128904122.
11-Deoxycorticosterone => 5alpha-Dihydrodeoxycorticosterone. 11-Deoxycorticosterone + NADPH + H+ <=> 5alpha-Dihydrodeoxycorticosterone + NADP+ (R08954, EC 1.3.1.22). Catalysed by 3-oxo-5-alpha-steroid 4-dehydrogenase 1: SRD5A1; 3-oxo-5-alpha-steroid 4-dehydrogenase 2: SRD5A2; 3-oxo-5-alpha-steroid 4-dehydrogenase 3 / polyprenol reductase: SRD5A3.
Pregnenolone => 3beta-Hydroxypregn-5-en-20-one sulfate. Pregnenolone + Sulfate <=> 3beta-Hydroxypregn-5-en-20-one sulfate + H2O (R08942, EC 3.1.6.2). Catalysed by steryl-sulfatase: STS (128911239).
Pregnenolone => 7alpha-Hydroxypregnenolone. Pregnenolone + NADPH + H+ + Oxygen <=> 7alpha-Hydroxypregnenolone + NADP+ + H2O (R08943, EC 1.14.14.29). Catalysed by 25/26-hydroxycholesterol 7alpha-hydroxylase: 128905257.
Pregnenolone => 3beta-Hydroxypregn-5-en-20-one sulfate. Pregnenolone + 3'-Phosphoadenylyl sulfate <=> 3beta-Hydroxypregn-5-en-20-one sulfate + Adenosine 3',5'-bisphosphate (R08978, EC 2.8.2.2). Catalysed by alcohol sulfotransferase: SULT2B1 (128901519).
17alpha-Hydroxypregnenolone => 17alpha,21-Dihydroxypregnenolone. 17alpha-Hydroxypregnenolone + [Reduced NADPH---hemoprotein reductase] + Oxygen <=> 17alpha,21-Dihydroxypregnenolone + [Oxidized NADPH---hemoprotein reductase] + H2O (R04675, EC 1.14.14.16). Catalysed by steroid 21-monooxygenase: 128901607.
17alpha,21-Dihydroxypregnenolone => 11-Deoxycortisol. 11-Deoxycortisol + H+ + NADH <=> 17alpha,21-Dihydroxypregnenolone + NAD+ (R04849, EC 1.1.1.145, 5.3.3.1). Catalysed by 3beta-hydroxy-Delta5-steroid dehydrogenase / steroid Delta-isomerase: 128904122.
11beta,17alpha,21-Trihydroxypregnenolone => Cortisol. Cortisol + H+ + NADH <=> 11beta,17alpha,21-Trihydroxypregnenolone + NAD+ (R02840, EC 1.1.1.145, 5.3.3.1). Catalysed by 3beta-hydroxy-Delta5-steroid dehydrogenase / steroid Delta-isomerase: 128904122.
Cortisol => Dihydrocortisol. Dihydrocortisol + NADP+ <=> Cortisol + NADPH + H+ (R02841, EC 1.3.1.3). Catalysed by 3-oxo-5-beta-steroid 4-dehydrogenase: AKR1D1 (128908214).
11beta-Hydroxyandrost-4-ene-3,17-dione => Adrenosterone. 11beta-Hydroxyandrost-4-ene-3,17-dione + NADP+ <=> Adrenosterone + NADPH + H+ (R04758, EC 1.1.1.146). Catalysed by corticosteroid 11-beta-dehydrogenase isozyme 1: 128900233, 128900296, 128900715.
11beta-Hydroxyandrost-4-ene-3,17-dione => 11beta,17beta-Dihydroxy-4-androsten-3-one. 11beta,17beta-Dihydroxy-4-androsten-3-one + NAD+ <=> 11beta-Hydroxyandrost-4-ene-3,17-dione + NADH + H+ (R08945, EC 1.1.1.62). Catalysed by 17beta-estradiol 17-dehydrogenase: HSD17B1 (128919342); 17beta-estradiol 17-dehydrogenase / very-long-chain 3-oxoacyl-CoA reductase: HSD17B12 (128908799); 17beta-estradiol 17-dehydrogenase / 3alpha(17beta)-hydroxysteroid dehydrogenase (NAD+): HSD17B2; 17beta-estradiol 17-dehydrogenase / 3alpha(17beta)-hydroxysteroid dehydrogenase (NAD+) / 3-oxoacyl-[acyl-carrier protein] reductase alpha subunit: HSD17B8; 17beta-estradiol 17-dehydrogenase / 3beta-hydroxysteroid 3-dehydrogenase: HSD17B7 (128914298).
11beta-Hydroxyandrost-4-ene-3,17-dione => 11beta,17beta-Dihydroxy-4-androsten-3-one. 11beta,17beta-Dihydroxy-4-androsten-3-one + NADP+ <=> 11beta-Hydroxyandrost-4-ene-3,17-dione + NADPH + H+ (R08980, EC 1.1.1.62). Catalysed by 17beta-estradiol 17-dehydrogenase: HSD17B1; 17beta-estradiol 17-dehydrogenase / very-long-chain 3-oxoacyl-CoA reductase: HSD17B12; 17beta-estradiol 17-dehydrogenase / 3alpha(17beta)-hydroxysteroid dehydrogenase (NAD+): HSD17B2; 17beta-estradiol 17-dehydrogenase / 3alpha(17beta)-hydroxysteroid dehydrogenase (NAD+) / 3-oxoacyl-[acyl-carrier protein] reductase alpha subunit: HSD17B8; 17beta-estradiol 17-dehydrogenase / 3beta-hydroxysteroid 3-dehydrogenase: HSD17B7.
21-Deoxycortisol => Cortisol. 21-Deoxycortisol + [Reduced NADPH---hemoprotein reductase] + Oxygen <=> Cortisol + [Oxidized NADPH---hemoprotein reductase] + H2O (R02838, EC 1.14.14.16). Catalysed by steroid 21-monooxygenase: 128901607.
21-Deoxycortisol => 11beta-Hydroxyandrost-4-ene-3,17-dione. 21-Deoxycortisol + [Reduced NADPH---hemoprotein reductase] + Oxygen <=> 11beta-Hydroxyandrost-4-ene-3,17-dione + Acetate + [Oxidized NADPH---hemoprotein reductase] + H2O (R13460, EC 1.14.14.32). Catalysed by steroid 17alpha-monooxygenase / 17alpha-hydroxyprogesterone deacetylase: 128911280.
17alpha-Hydroxyprogesterone => Androstenedione. 17alpha-Hydroxyprogesterone + [Reduced NADPH---hemoprotein reductase] + Oxygen <=> Androstenedione + Acetate + [Oxidized NADPH---hemoprotein reductase] + H2O (R08518, EC 1.14.14.32). Catalysed by steroid 17alpha-monooxygenase / 17alpha-hydroxyprogesterone deacetylase: 128911280.
Androstenedione => 5beta-Androstane-3,17-dione. 5beta-Androstane-3,17-dione + NADP+ <=> H+ + NADPH + Androstenedione (R01835, EC 1.3.1.3). Catalysed by 3-oxo-5-beta-steroid 4-dehydrogenase: AKR1D1.
Etiocholanolone => Etiocholan-3alpha-ol-17-one 3-glucuronide. Etiocholanolone + UDP-glucuronate <=> Etiocholan-3alpha-ol-17-one 3-glucuronide + UDP (R04352, EC 2.4.1.17). Catalysed by glucuronosyltransferase: 128909737, 128912751, 128912753, 128912754.
Androstenedione => 5alpha-Androstane-3,17-dione. 5alpha-Androstane-3,17-dione + NADP+ <=> Androstenedione + NADPH + H+ (R10242, EC 1.3.1.22). Catalysed by 3-oxo-5-alpha-steroid 4-dehydrogenase 1: SRD5A1; 3-oxo-5-alpha-steroid 4-dehydrogenase 2: SRD5A2; 3-oxo-5-alpha-steroid 4-dehydrogenase 3 / polyprenol reductase: SRD5A3.
Androsterone => Androsterone glucuronide. Androsterone + UDP-glucuronate <=> Androsterone glucuronide + UDP (R02478, EC 2.4.1.17). Catalysed by glucuronosyltransferase: 128909737, 128912751, 128912753, 128912754.
5alpha-Androstane-3,17-dione => Dihydrotestosterone. 5alpha-Androstane-3,17-dione + NADPH + H+ <=> Dihydrotestosterone + NADP+ (R13220, EC 1.1.1.64). Catalysed by testosterone 17beta-dehydrogenase (NADP+): HSD17B3.
Cholesterol => Cholesterol sulfate. Cholesterol + Sulfate <=> Cholesterol sulfate + H2O (R08941, EC 3.1.6.2). Catalysed by steryl-sulfatase: STS.
Cholesterol => Cholesterol sulfate. Cholesterol + 3'-Phosphoadenylyl sulfate <=> Cholesterol sulfate + Adenosine 3',5'-bisphosphate (R08977, EC 2.8.2.2). Catalysed by alcohol sulfotransferase: SULT2B1.
20alpha-Hydroxycholesterol => 17alpha,20alpha-Dihydroxycholesterol. 20alpha-Hydroxycholesterol + [Reduced NADPH---hemoprotein reductase] + Oxygen <=> 17alpha,20alpha-Dihydroxycholesterol + [Oxidized NADPH---hemoprotein reductase] + H2O (R04853, EC 1.14.14.19). Catalysed by steroid 17alpha-monooxygenase / 17alpha-hydroxyprogesterone deacetylase: 128911280.
17alpha,20alpha-Dihydroxycholesterol => 4-Methylpentanal + 17alpha-Hydroxypregnenolone. 17alpha,20alpha-Dihydroxycholesterol + 2 Oxygen + 4 H+ + 4 Reduced adrenal ferredoxin <=> 17alpha-Hydroxypregnenolone + 4-Methylpentanal + 3 H2O + 4 Oxidized adrenal ferredoxin (R04676, EC 1.14.15.6). Catalysed by cholesterol monooxygenase (side-chain-cleaving): 128915228.
Progesterone => 5alpha-Pregnane-3,20-dione. 5alpha-Pregnane-3,20-dione + NADP+ <=> Progesterone + NADPH + H+ (R02208, EC 1.3.1.22). Catalysed by 3-oxo-5-alpha-steroid 4-dehydrogenase 1: SRD5A1; 3-oxo-5-alpha-steroid 4-dehydrogenase 2: SRD5A2; 3-oxo-5-alpha-steroid 4-dehydrogenase 3 / polyprenol reductase: SRD5A3.
Allopregnanolone => 5alpha-Pregnane-3alpha,17alpha-diol-20-one. Allopregnanolone + [Reduced NADPH---hemoprotein reductase] + Oxygen <=> 5alpha-Pregnane-3alpha,17alpha-diol-20-one + [Oxidized NADPH---hemoprotein reductase] + H2O (R13213, EC 1.14.14.19). Catalysed by steroid 17alpha-monooxygenase / 17alpha-hydroxyprogesterone deacetylase: 128911280.
5alpha-Pregnane-3,20-dione => 5alpha-Pregnan-17alpha-ol-3,20-dione. 5alpha-Pregnane-3,20-dione + [Reduced NADPH---hemoprotein reductase] + Oxygen <=> 5alpha-Pregnan-17alpha-ol-3,20-dione + [Oxidized NADPH---hemoprotein reductase] + H2O (R13212, EC 1.14.14.19). Catalysed by steroid 17alpha-monooxygenase / 17alpha-hydroxyprogesterone deacetylase: 128911280.
Progesterone <=> 5beta-Pregnane-3,20-dione. 5beta-Pregnane-3,20-dione + Acceptor <=> Progesterone + Reduced acceptor (R02215, EC 1.3.99.6). Catalysed by 3-oxo-5-beta-steroid 4-dehydrogenase: AKR1D1.
11beta-Hydroxyprogesterone => Corticosterone. 11beta-Hydroxyprogesterone + [Reduced NADPH---hemoprotein reductase] + Oxygen <=> Corticosterone + [Oxidized NADPH---hemoprotein reductase] + H2O (R03849, EC 1.14.14.16). Catalysed by steroid 21-monooxygenase: 128901607.
Corticosterone => 11-Dehydrocorticosterone. Corticosterone + NAD+ <=> 11-Dehydrocorticosterone + NADH + H+ (R03847, EC 1.1.1.-). Catalysed by corticosteroid 11-beta-dehydrogenase isozyme 2: HSD11B2.
Corticosterone => 11-Dehydrocorticosterone. Corticosterone + NADP+ <=> 11-Dehydrocorticosterone + NADPH + H+ (R03848, EC 1.1.1.146). Catalysed by corticosteroid 11-beta-dehydrogenase isozyme 1: 128900233, 128900296, 128900715.
11beta-Hydroxyprogesterone => 21-Deoxycortisol. 21-Deoxycortisol + [Oxidized NADPH---hemoprotein reductase] + H2O <=> 11beta-Hydroxyprogesterone + [Reduced NADPH---hemoprotein reductase] + Oxygen (R04852, EC 1.14.14.19). Catalysed by steroid 17alpha-monooxygenase / 17alpha-hydroxyprogesterone deacetylase: 128911280.
Progesterone => 5beta-Pregnane-3,20-dione. Progesterone + NADPH + H+ <=> 5beta-Pregnane-3,20-dione + NADP+ (R02219, EC 1.3.1.3). Catalysed by 3-oxo-5-beta-steroid 4-dehydrogenase: AKR1D1.
Dehydroepiandrosterone => Dehydroepiandrosterone sulfate. 3'-Phosphoadenylyl sulfate + Dehydroepiandrosterone <=> Adenosine 3',5'-bisphosphate + Dehydroepiandrosterone sulfate (R03405, EC 2.8.2.2). Catalysed by alcohol sulfotransferase: SULT2B1.
Dehydroepiandrosterone sulfate => Dehydroepiandrosterone. Dehydroepiandrosterone sulfate + H2O <=> Dehydroepiandrosterone + Sulfate (R03404, EC 3.1.6.2). Catalysed by steryl-sulfatase: STS.
Androstenediol => Testosterone. Testosterone + H+ + NADH <=> Androstenediol + NAD+ (R02499, EC 1.1.1.145, 5.3.3.1). Catalysed by 3beta-hydroxy-Delta5-steroid dehydrogenase / steroid Delta-isomerase: 128904122.
Testosterone => 5beta-Dihydrotestosterone. 5beta-Dihydrotestosterone + NADP+ <=> Testosterone + NADPH + H+ (R02498, EC 1.3.1.3). Catalysed by 3-oxo-5-beta-steroid 4-dehydrogenase: AKR1D1.
Testosterone => 19-Hydroxytestosterone. Testosterone + [Reduced NADPH---hemoprotein reductase] + Oxygen <=> 19-Hydroxytestosterone + [Oxidized NADPH---hemoprotein reductase] + H2O (R02501, EC 1.14.14.14). Catalysed by aromatase: 128914969.
19-Hydroxytestosterone => 19-Oxotestosterone. 19-Hydroxytestosterone + [Reduced NADPH---hemoprotein reductase] + Oxygen <=> 19-Oxotestosterone + [Oxidized NADPH---hemoprotein reductase] + 2 H2O (R04761, EC 1.14.14.14). Catalysed by aromatase: 128914969.
19-Oxotestosterone => Estradiol-17beta. 19-Oxotestosterone + Oxygen + [Reduced NADPH---hemoprotein reductase] <=> Estradiol-17beta + Formate + [Oxidized NADPH---hemoprotein reductase] + H2O (R03087, EC 1.14.14.14). Catalysed by aromatase: 128914969.
Estradiol-17beta <=> Estrone. Estradiol-17beta + NAD+ <=> Estrone + NADH + H+ (R02352, EC 1.1.1.62). Catalysed by 17beta-estradiol 17-dehydrogenase: HSD17B1; 17beta-estradiol 17-dehydrogenase / very-long-chain 3-oxoacyl-CoA reductase: HSD17B12; 17beta-estradiol 17-dehydrogenase / 3alpha(17beta)-hydroxysteroid dehydrogenase (NAD+): HSD17B2; 17beta-estradiol 17-dehydrogenase / 3alpha(17beta)-hydroxysteroid dehydrogenase (NAD+) / 3-oxoacyl-[acyl-carrier protein] reductase alpha subunit: HSD17B8; 17beta-estradiol 17-dehydrogenase / 3beta-hydroxysteroid 3-dehydrogenase: HSD17B7.
2-Hydroxyestrone => 2-Methoxyestrone. 2-Hydroxyestrone + S-Adenosyl-L-methionine <=> 2-Methoxyestrone + S-Adenosyl-L-homocysteine (R04762, EC 2.1.1.6). Catalysed by catechol O-methyltransferase: COMT (128917027), TOMT (128918436).
2-Methoxyestrone => 2-Methoxyestrone 3-glucuronide. 2-Methoxyestrone + UDP-glucuronate <=> 2-Methoxyestrone 3-glucuronide + UDP (R04353, EC 2.4.1.17). Catalysed by glucuronosyltransferase: 128909737, 128912751, 128912753, 128912754.
Estrone => 16alpha-Hydroxyestrone. Estrone + H+ + Oxygen + NADPH <=> 16alpha-Hydroxyestrone + NADP+ + H2O (R02356, EC 1.14.14.1). Catalysed by cytochrome P450 family 3 subfamily A: 128914111, 128914308.
Estrone => Estrone glucuronide. Estrone + UDP-glucuronate <=> Estrone glucuronide + UDP (R02358, EC 2.4.1.17). Catalysed by glucuronosyltransferase: 128909737, 128912751, 128912753, 128912754.
Estradiol-17beta <=> Estrone. Estradiol-17beta + NADP+ <=> Estrone + NADPH + H+ (R02353, EC 1.1.1.62). Catalysed by 17beta-estradiol 17-dehydrogenase: HSD17B1; 17beta-estradiol 17-dehydrogenase / very-long-chain 3-oxoacyl-CoA reductase: HSD17B12; 17beta-estradiol 17-dehydrogenase / 3alpha(17beta)-hydroxysteroid dehydrogenase (NAD+): HSD17B2; 17beta-estradiol 17-dehydrogenase / 3alpha(17beta)-hydroxysteroid dehydrogenase (NAD+) / 3-oxoacyl-[acyl-carrier protein] reductase alpha subunit: HSD17B8; 17beta-estradiol 17-dehydrogenase / 3beta-hydroxysteroid 3-dehydrogenase: HSD17B7.
Estradiol-17beta => 2-Hydroxyestradiol. Estradiol-17beta + H+ + Oxygen + NADH <=> 2-Hydroxyestradiol + NAD+ + H2O (R03088, EC 1.14.14.1). Catalysed by cytochrome P450 family 1 subfamily B1: 128907848.
2-Hydroxyestradiol => 2-Methoxy-17beta-estradiol. 2-Hydroxyestradiol + S-Adenosyl-L-methionine <=> 2-Methoxy-17beta-estradiol + S-Adenosyl-L-homocysteine (R04764, EC 2.1.1.6). Catalysed by catechol O-methyltransferase: COMT, TOMT.
2-Methoxy-17beta-estradiol => 2-Methoxy-estradiol-17beta 3-glucuronide. 2-Methoxy-17beta-estradiol + UDP-glucuronate <=> 2-Methoxy-estradiol-17beta 3-glucuronide + UDP (R04354, EC 2.4.1.17). Catalysed by glucuronosyltransferase: 128909737, 128912751, 128912753, 128912754.
Estriol <=> 16alpha-Hydroxyestrone. Estriol + NAD+ <=> 16alpha-Hydroxyestrone + NADH + H+ (R04681, EC 1.1.1.62). Catalysed by 17beta-estradiol 17-dehydrogenase: HSD17B1; 17beta-estradiol 17-dehydrogenase / very-long-chain 3-oxoacyl-CoA reductase: HSD17B12; 17beta-estradiol 17-dehydrogenase / 3alpha(17beta)-hydroxysteroid dehydrogenase (NAD+): HSD17B2; 17beta-estradiol 17-dehydrogenase / 3alpha(17beta)-hydroxysteroid dehydrogenase (NAD+) / 3-oxoacyl-[acyl-carrier protein] reductase alpha subunit: HSD17B8; 17beta-estradiol 17-dehydrogenase / 3beta-hydroxysteroid 3-dehydrogenase: HSD17B7.
Estriol <=> 16alpha-Hydroxyestrone. Estriol + NADP+ <=> 16alpha-Hydroxyestrone + NADPH + H+ (R04682, EC 1.1.1.62). Catalysed by 17beta-estradiol 17-dehydrogenase: HSD17B1; 17beta-estradiol 17-dehydrogenase / very-long-chain 3-oxoacyl-CoA reductase: HSD17B12; 17beta-estradiol 17-dehydrogenase / 3alpha(17beta)-hydroxysteroid dehydrogenase (NAD+): HSD17B2; 17beta-estradiol 17-dehydrogenase / 3alpha(17beta)-hydroxysteroid dehydrogenase (NAD+) / 3-oxoacyl-[acyl-carrier protein] reductase alpha subunit: HSD17B8; 17beta-estradiol 17-dehydrogenase / 3beta-hydroxysteroid 3-dehydrogenase: HSD17B7.
Estriol => 16-Glucuronide-estriol. UDP-glucuronate + Estriol <=> UDP + 16-Glucuronide-estriol (R04683, EC 2.4.1.17). Catalysed by glucuronosyltransferase: 128909737, 128912751, 128912753, 128912754.
Estradiol-17beta => 2-Hydroxyestradiol. Estradiol-17beta + H+ + Oxygen + NADPH <=> 2-Hydroxyestradiol + NADP+ + H2O (R03090, EC 1.14.14.1). Catalysed by cytochrome P450 family 1 subfamily B1: 128907848.
Estradiol-17beta => Estradiol-17beta 3-glucuronide. Estradiol-17beta + UDP-glucuronate <=> Estradiol-17beta 3-glucuronide + UDP (R03091, EC 2.4.1.17). Catalysed by glucuronosyltransferase: 128909737, 128912751, 128912753, 128912754.
Testosterone => Testosterone glucuronide. Testosterone + UDP-glucuronate <=> Testosterone glucuronide + UDP (R02502, EC 2.4.1.17). Catalysed by glucuronosyltransferase: 128909737, 128912751, 128912753, 128912754.
Dehydroepiandrosterone <=> 16alpha-Hydroxydehydroepiandrosterone. Dehydroepiandrosterone + H+ + Oxygen + NADPH <=> 16alpha-Hydroxydehydroepiandrosterone + NADP+ + H2O (R03408, EC 1.14.14.1). Catalysed by cytochrome P450 family 2 subfamily C: 128911029, 128911351, 128911515, 128911560, 128911561, 128917900; cytochrome P450 family 2 subfamily D: 128904057; cytochrome P450 family 3 subfamily A: 128914111, 128914308.
16alpha-Hydroxydehydroepiandrosterone => 16alpha-Hydroxyandrost-4-ene-3,17-dione. 16alpha-Hydroxyandrost-4-ene-3,17-dione + H+ + NADH <=> 16alpha-Hydroxydehydroepiandrosterone + NAD+ (R04678, EC 1.1.1.145, 5.3.3.1). Catalysed by 3beta-hydroxy-Delta5-steroid dehydrogenase / steroid Delta-isomerase: 128904122.
Dehydroepiandrosterone => 7alpha-Hydroxydehydroepiandrosterone. Dehydroepiandrosterone + Oxygen + [Reduced NADPH---hemoprotein reductase] <=> 7alpha-Hydroxydehydroepiandrosterone + [Oxidized NADPH---hemoprotein reductase] + H2O (R08961, EC 1.14.14.23). Catalysed by cholesterol 7alpha-monooxygenase: 128906159.
Aldosterone => 11beta,21-Dihydroxy-3,20-oxo-5beta-pregnan-18-al. 11beta,21-Dihydroxy-3,20-oxo-5beta-pregnan-18-al + NADP+ <=> Aldosterone + NADPH + H+ (R03713, EC 1.3.1.3). Catalysed by 3-oxo-5-beta-steroid 4-dehydrogenase: AKR1D1.
Cortisone => 17alpha,21-Dihydroxy-5beta-pregnane-3,11,20-trione. 17alpha,21-Dihydroxy-5beta-pregnane-3,11,20-trione + NADP+ <=> Cortisone + NADPH + H+ (R02893, EC 1.3.1.3). Catalysed by 3-oxo-5-beta-steroid 4-dehydrogenase: AKR1D1.
Tetrahydrocorticosterone => 3alpha,21-Dihydroxy-5beta-pregnane-11,20-dione. Tetrahydrocorticosterone + NADP+ <=> 3alpha,21-Dihydroxy-5beta-pregnane-11,20-dione + NADPH + H+ (R04840, EC 1.1.1.146). Catalysed by corticosteroid 11-beta-dehydrogenase isozyme 1: 128900233, 128900296, 128900715.

## Other genes on the map
DHRS11 (128913087): dehydrogenase/reductase SDR family member 11 [K22970; EC 1.1.1.62, 1.1.1.270]

## Compounds on the reference map, across all species
Cholesterol; Androstenedione; Progesterone; Estrone; Androsterone; Testosterone; 5alpha-Androstane-3,17-dione; Cortisol; Cortisone; Estradiol-17beta; 18-Hydroxycorticosterone; 17alpha-Hydroxyprogesterone; Dehydroepiandrosterone; Aldosterone; Pregnenolone; Corticosterone; 4-Methylpentanal; Estradiol-17alpha; Estrone 3-sulfate; 11-Deoxycorticosterone; 5alpha-Pregnane-3,20-dione; 11alpha-Hydroxyprogesterone; 5beta-Androstane-3,17-dione; Androstan-3alpha,17beta-diol; Dihydrotestosterone; 6beta-Hydroxy-17beta-estradiol; 20alpha-Hydroxy-4-pregnen-3-one; Androstenediol; Etiocholanolone; 17alpha,20alpha-Dihydroxypregn-4-en-3-one; Dehydroepiandrosterone sulfate; Testololactone; 17alpha-Hydroxypregnenolone; 16alpha-Hydroxydehydroepiandrosterone; 16alpha-Hydroxyandrost-4-ene-3,17-dione; Estriol; 11beta-Hydroxyandrost-4-ene-3,17-dione; Adrenosterone; 19-Hydroxyandrost-4-ene-3,17-dione; 7alpha-Hydroxytestosterone; 5beta-Dihydrotestosterone; 19-Hydroxytestosterone; 19-Oxotestosterone; 7alpha-Hydroxyandrost-4-ene-3,17-dione; 19-Oxoandrost-4-ene-3,17-dione; 2-Hydroxyestrone; 2-Methoxyestrone; 16alpha-Hydroxyestrone; 2-Hydroxyestradiol; 2-Methoxy-17beta-estradiol; 17alpha,21-Dihydroxy-5beta-pregnane-3,11,20-trione; Tetrahydrocortisone; Dihydrocortisol; Urocortisol; 11beta,21-Dihydroxy-3,20-oxo-5beta-pregnan-18-al; 3alpha,11beta,21-Trihydroxy-20-oxo-5beta-pregnan-18-al; 11beta,21-Dihydroxy-5beta-pregnane-3,20-dione; Tetrahydrocorticosterone; 21-Hydroxy-5beta-pregnane-3,11,20-trione; 3alpha,21-Dihydroxy-5beta-pregnane-11,20-dione; 5beta-Pregnane-3,20-dione; Pregnanolone; Cortolone; Cortol; 3alpha,20alpha,21-Trihydroxy-5beta-pregnan-11-one; Pregnanediol; 21-Hydroxypregnenolone; 17alpha,21-Dihydroxypregnenolone; 11-Deoxycortisol; 11beta,17alpha,21-Trihydroxypregnenolone; 11-Dehydrocorticosterone; 21-Deoxycortisol; 11beta-Hydroxyprogesterone; 17alpha,20alpha-Dihydroxycholesterol; 20alpha-Hydroxycholesterol; 20alpha,22beta-Dihydroxycholesterol; 22(R)-Hydroxycholesterol; Estradiol-17beta 3-glucuronide; 16-Glucuronide-estriol; Estradiol-17beta 3-sulfate; 2-Methoxyestrone 3-sulfate; 2-Methoxyestradiol-17beta 3-sulfate; 2-Methoxy-estradiol-17beta 3-glucuronide; 2-Methoxyestrone 3-glucuronide; Estrone glucuronide; Testosterone glucuronide; Androsterone glucuronide; Etiocholan-3alpha-ol-17-one 3-glucuronide; Allopregnanolone; Allotetrahydrodeoxycorticosterone; 7alpha-Hydroxypregnenolone; Aldosterone hemiacetal; 5alpha-Dihydrodeoxycorticosterone; 5alpha-Pregnan-20alpha-ol-3-one; 5alpha-Pregnane-3alpha,20alpha-diol; Cholesterol sulfate; 3beta-Hydroxypregn-5-en-20-one sulfate; 7alpha-Hydroxydehydroepiandrosterone; 11beta,17beta-Dihydroxy-4-androsten-3-one; 5alpha-Pregnan-17alpha-ol-3,20-dione; 5alpha-Pregnane-3alpha,17alpha-diol-20-one

## Modules complete in this genome
Steroid hormone biosynthesis, cholesterol => pregnenolone => progesterone (M00107)
C19/C18-Steroid hormone biosynthesis, pregnenolone => androstenedione => estrone (M00110)
C19-Steroid hormone biosynthesis, pregnenolone => testosterone => dihydrotestosterone (M00976)

## Related pathways
Steroid biosynthesis
